Phosphatidylglycerol biosynthesis in [Eubacterium] cellulosolvens 6

Class: Phospholipid metabolism. Proteins placed by automatic annotation (unreviewed entries).

Sub-pathway: phosphatidylglycerol from CDP-diacylglycerol
Step 1 of 2: CDP-diacylglycerol--glycerol-3-phosphate 1-phosphatidyltransferase (EC 2.7.8.5). Genes: EubceDRAFT1_0271 (I5AQQ8)
  a CDP-1,2-diacyl-sn-glycerol + sn-glycerol 3-phosphate = a 1,2-diacyl-sn-glycero-3-phospho-(1'-sn-glycero-3'-phosphate) + CMP + H(+) [RHEA:12593]
